# Biosynthesis of various plant secondary metabolites - Glutamicibacter ectropisis
KEGG pathway gey00999
Organism: Glutamicibacter ectropisis (Prokaryotes > Bacteria > Actinomycetota > Glutamicibacter)
Genes are placed on KEGG's reference pathway by orthology. The organism may not use every step.
Only part of this genome's gene assignments is listed here.
Class: Metabolism > Biosynthesis of other secondary metabolites

## Reactions
  L-Methionine => S-Adenosyl-L-methionine. Orthophosphate + Diphosphate + S-Adenosyl-L-methionine <=> ATP + L-Methionine + H2O (R00177, EC 2.5.1.6). Catalysed by S-adenosylmethionine synthetase: metK (QMQ05_08370).
